Steroid biosynthesis in Pseudomonas asiatica
Subsystem of 2219225.11 (emmamglass/ProbioticsAndWomensHealth), a genome-scale metabolic model of Pseudomonas asiatica. It holds 4 reactions and 1 gene.
The model file names no subsystems; reactions are grouped by the subsystem or pathway that their identifiers have in BiGG, VMH, KEGG or MetaCyc, so a group may be only a fragment of its pathway.
The model names genes by KEGG entries, such as hch:HCH_01597. These are probably homologs, not this organism's own genes.

reaction | equation | compartment | EC | gene rule | PMID
5alpha-cholest-7-en-3beta-ol, NAD(P)H:oxygen 5-oxidoreductase | Episterol + NADP ⇌ 5-Dehydroepisterol + NADPH + H+ | cytosol | 1.14.21.6 | hch:HCH_01597 | -
R07491 | Episterol ⇌ 2 H+ + 5-Dehydroepisterol | cytosol | 1.14.21.6, 1.3.3.- | hch:HCH_01597 | -
rxn07317 | delta7-Avenasterol ⇌ 5-Dehydroavenasterol + 2 H+ | cytosol | 1.14.21.6 | hch:HCH_01597 | -
Delta7-Sterol-C5(6)-Desaturase | Lathosterol + NADPH + O2 + H+ → Provitamin D3 + 2 H2O + NADP | cytosol | 1.14.21.6 | hch:HCH_01597 | -